Pathway: Integrated stress response (ISR) signaling pathway - Vibrio sinaloensis
KEGG pathway vsi04156
Organism: Vibrio sinaloensis (Prokaryotes > Bacteria > other Gammaproteobacteria > Vibrio)
Genes are placed on KEGG's reference pathway by orthology. The organism may not use every step.
Only part of this genome's gene assignments is listed here.
Class: Cellular Processes > Cell growth and death

## Genes
* dnaK (MTO69_09970): molecular chaperone DnaK [K04043]
* groL (MTO69_00860): chaperonin GroEL [K04077; EC 5.6.1.7]
* groL (MTO69_17355): chaperonin GroEL [K04077; EC 5.6.1.7]
* htpG (MTO69_03600): molecular chaperone HtpG [K04079]
